Lipoprotein biosynthesis (diacylglyceryl transfer) in Aquisalimonas asiatica

Class: Protein modification. Proteins placed by automatic annotation (unreviewed entries).

Member: phosphatidylglycerol--prolipoprotein diacylglyceryl transferase (EC 2.5.1.145). Genes: lgt (SAMN04488052_103359, A0A1H8T2U9), lgt (SAMN04488052_104401, A0A1H8TR86)
  L-cysteinyl-[prolipoprotein] + a 1,2-diacyl-sn-glycero-3-phospho-(1'-sn-glycerol) = an S-1,2-diacyl-sn-glyceryl-L-cysteinyl-[prolipoprotein] + sn-glycerol 1-phosphate + H(+) [RHEA:56712]
